MapMan bin: Carbohydrate metabolism > starch metabolism > granule initiation > initiation factor (MFP1)
Species: Brachypodium distachyon
Database: MapMan bin assignment (PLAZA 5.0)
Identifier: 3.2.1.4
Parent bin: Carbohydrate metabolism > starch metabolism > granule initiation

Genes assigned to this bin (3):
- LOC100827057 (MAR-binding filament-like protein 1)
- LOC100827258 (MAR-binding filament-like protein 1)
- Bradi2g05090
